A KEGG organism pathway
Organism: Manis javanica (Malayan pangolin) (Eukaryotes > Animals > Mammals > Pholidota)
Derived from the reference map by orthology, which does not show that the pathway is active here.

Reaction sequence 1
(1) Propanoyl-CoA => (S)-Methylmalonyl-CoA. ATP + Propanoyl-CoA + HCO3- <=> ADP + Orthophosphate + (S)-Methylmalonyl-CoA (R01859, EC 6.4.1.3). Catalysed by propionyl-CoA carboxylase alpha subunit: PCCA (108410218); propionyl-CoA carboxylase beta subunit: PCCB (108389987).
(2) (S)-Methylmalonyl-CoA => (R)-Methylmalonyl-CoA. (R)-Methylmalonyl-CoA <=> (S)-Methylmalonyl-CoA (R02765, EC 5.1.99.1). Catalysed by methylmalonyl-CoA/ethylmalonyl-CoA epimerase: MCEE (108396842).
(3) (R)-Methylmalonyl-CoA <=> Succinyl-CoA (R00833, EC 5.4.99.2). Catalysed by methylmalonyl-CoA mutase: MMUT (108383981).

Reaction sequence 2 (genes listed for only part of it)
(1) D-Ribulose 1,5-bisphosphate => 2-Phosphoglycolate + 3-Phospho-D-glycerate. Reaction R03140. No gene is listed for this step.
(2) 2-Phosphoglycolate => Glycolate. 2-Phosphoglycolate + H2O <=> Glycolate + Orthophosphate (R01334, EC 3.1.3.18). Catalysed by phosphoglycolate phosphatase: PGP (108406991).
(3) Glycolate + Oxygen <=> Glyoxylate + Hydrogen peroxide (R00475, EC 1.1.3.15). Catalysed by (S)-2-hydroxy-acid oxidase: HAO1 (108389694), HAO2 (108390799).
(4) Hydrogen peroxide => Oxygen. 2 Hydrogen peroxide <=> Oxygen + 2 H2O (R00009, EC 1.11.1.6). Catalysed by catalase: CAT (108384913).
(5) From the product of step 3: Glyoxylate + L-Glutamate => 2-Oxoglutarate + Glycine. Glycine + 2-Oxoglutarate <=> Glyoxylate + L-Glutamate (R00372, EC 2.6.1.44). Catalysed by alanine-glyoxylate transaminase / serine-glyoxylate transaminase / serine-pyruvate transaminase: AGXT (108399793).
Alternative to step 5: Glyoxylate => Glycine. L-Alanine + Glyoxylate <=> Pyruvate + Glycine (R00369, EC 2.6.1.44). Catalysed by alanine-glyoxylate transaminase / serine-glyoxylate transaminase / serine-pyruvate transaminase: AGXT.
(6) Glycine => L-Serine. 5,10-Methylenetetrahydrofolate + Glycine + H2O <=> Tetrahydrofolate + L-Serine (R00945, EC 2.1.2.1). Catalysed by glycine hydroxymethyltransferase: SHMT2 (108385826), SHMT1 (108395479).
(7) L-Serine + Glyoxylate <=> Hydroxypyruvate + Glycine (R00588, EC 2.6.1.45). Catalysed by alanine-glyoxylate transaminase / serine-glyoxylate transaminase / serine-pyruvate transaminase: AGXT.
(8) Hydroxypyruvate => D-Glycerate. D-Glycerate + NAD+ <=> Hydroxypyruvate + NADH + H+ (R01388, EC 1.1.1.81). Catalysed by glyoxylate/hydroxypyruvate reductase: GRHPR (108397497). Alternatively: D-Glycerate + NADP+ <=> Hydroxypyruvate + NADPH + H+ (R01392, EC 1.1.1.79, 1.1.1.81). Catalysed by glyoxylate/hydroxypyruvate reductase: GRHPR.
(9) D-Glycerate => 3-Phospho-D-glycerate. Reaction R01514. No gene is listed for this step.
(10) From the product of step 7: Glycine => Ammonia. Glycine + Tetrahydrofolate + NAD+ <=> 5,10-Methylenetetrahydrofolate + Ammonia + CO2 + NADH + H+ (R01221, EC 1.4.1.27). Catalysed by glycine cleavage system P protein (glycine dehydrogenase): GLDC (108385177); glycine cleavage system T protein (aminomethyltransferase): AMT (108383243); glycine cleavage system H protein: GCSH (108396471), 108389761, 118970586.

Reaction sequence 3 (genes listed for only part of it)
(1) Acetyl-CoA + Oxaloacetate <=> Citrate. Citrate + CoA <=> Acetyl-CoA + H2O + Oxaloacetate (R00351, EC 2.3.3.1). Catalysed by citrate synthase: CS (108402231).
(2) Citrate <=> cis-Aconitate. Citrate <=> cis-Aconitate + H2O (R01325, EC 4.2.1.3). Catalysed by aconitate hydratase: ACO1 (108400803), ACO2 (108399628).
(3) cis-Aconitate <=> Isocitrate. Isocitrate <=> cis-Aconitate + H2O (R01900, EC 4.2.1.3). Catalysed by aconitate hydratase: ACO1, ACO2.
(4) Isocitrate => Glyoxylate. Reaction R00479. No gene is listed for this step.
(5) Acetyl-CoA + Glyoxylate => (S)-Malate. Reaction R00472 or R00473 then R10612. No gene is listed for this step.
(6) (S)-Malate <=> Oxaloacetate. (S)-Malate + NAD+ <=> Oxaloacetate + NADH + H+ (R00342, EC 1.1.1.37). Catalysed by malate dehydrogenase: MDH1 (108402755); malate dehydrogenase: MDH2 (108393301).

Further reactions
Acetyl-CoA => Acetoacetyl-CoA. 2 Acetyl-CoA <=> CoA + Acetoacetyl-CoA (R00238, EC 2.3.1.9). Catalysed by acetyl-CoA C-acetyltransferase: ACAT2 (108400571), ACAT1 (108388483).
(2S)-Ethylmalonyl-CoA <=> (2R)-Ethylmalonyl-CoA (R09979, EC 5.1.99.1). Catalysed by methylmalonyl-CoA/ethylmalonyl-CoA epimerase: MCEE.
Glycolate <=> Glyoxylate. Glycolate + NADP+ <=> Glyoxylate + NADPH + H+ (R00465, EC 1.1.1.79). Catalysed by glyoxylate/hydroxypyruvate reductase: GRHPR.
L-Glutamate => L-Glutamine. ATP + L-Glutamate + Ammonia <=> ADP + Orthophosphate + L-Glutamine (R00253, EC 6.3.1.2). Catalysed by glutamine synthetase: GLUL (108405130).
Hydroxypyruvate <=> 2-Hydroxy-3-oxopropanoate (R01394, EC 5.3.1.22). Catalysed by hydroxypyruvate isomerase: HYI (108388442).
D-Glycerate => 2-Phospho-D-glycerate. D-Glycerate + ATP <=> 2-Phospho-D-glycerate + ADP (R08572, EC 2.7.1.165). Catalysed by glycerate 2-kinase: GLYCTK (108404426).
Acetate => Acetyl-CoA. ATP + Acetate + CoA <=> AMP + Diphosphate + Acetyl-CoA (R00235, EC 6.2.1.1). Catalysed by acetyl-CoA synthetase: ACSS1 (108390440), ACSS2 (108391254).
4-Hydroxy-2-oxoglutarate <=> Pyruvate + Glyoxylate (R00470, EC 4.1.3.16). Catalysed by 4-hydroxy-2-oxoglutarate aldolase: HOGA1 (108399750).
N-Formylderivatives => Formate. L-Formylkynurenine + H2O <=> Formate + L-Kynurenine (R01959, EC 3.5.1.9). Catalysed by arylformamidase: AFMID (108407800).

Compounds on the reference map, across all species
Oxygen; CO2; Ammonia; Pyruvate; Acetyl-CoA; L-Glutamate; 2-Oxoglutarate; Hydrogen peroxide; Acetate; Oxaloacetate; Glycine; Succinate; Glyoxylate; Formate; L-Glutamine; L-Serine; Succinyl-CoA; Propanoyl-CoA; Glycerone phosphate; Butanoyl-CoA; (S)-Malate; Citrate; Glycolate; Hydroxypyruvate; 3-Phospho-D-glycerate; Oxalate; D-Glycerate; Glycolaldehyde; Isocitrate; Oxalyl-CoA; Acetoacetyl-CoA; cis-Aconitate; meso-Tartaric acid; 2-Phospho-D-glycerate; (S)-Methylmalonyl-CoA; Formyl-CoA; Crotonoyl-CoA; Pentanoyl-CoA; (R,R)-Tartaric acid; Dihydroxyfumarate; 2-Phosphoglycolate; 4-Hydroxy-2-oxoglutarate; 2-Hydroxy-3-oxopropanoate; D-Ribulose 1,5-bisphosphate; (R)-Methylmalonyl-CoA; Ethylene glycol; Mesaconate; 3-Ethylmalate; 3-Oxalomalate; 3-Propylmalate; Formyl phosphate; 2-Hydroxy-3-oxoadipate; 2-Hydroxy-3-oxosuccinate; trans-2,3-Epoxysuccinate; (R)-3-Hydroxybutanoyl-CoA; L-threo-3-Methylaspartate; L-Malyl-CoA; L-erythro-3-Methylmalyl-CoA; 2-Methylfumaryl-CoA; N-Formylderivatives; (2S)-Ethylmalonyl-CoA; (2S)-Methylsuccinyl-CoA; (2R)-Ethylmalonyl-CoA; D-Ribulose 1-phosphate

The pathway described above: Glyoxylate and dicarboxylate metabolism - Manis javanica (Malayan pangolin)
KEGG pathway mjv00630
Class: Metabolism > Carbohydrate metabolism

Modules complete in this genome
Propanoyl-CoA metabolism, propanoyl-CoA => succinyl-CoA (M00741)
Glycine cleavage system (M00621)

Related pathways
Glycolysis / Gluconeogenesis; Citrate cycle (TCA cycle); Pentose phosphate pathway; Ascorbate and aldarate metabolism; Fatty acid degradation; Purine metabolism; Alanine, aspartate and glutamate metabolism; Glycine, serine and threonine metabolism; Pyruvate metabolism; Vitamin B6 metabolism; Nitrogen metabolism
